Chlorophyll biosynthesis in Neoroseomonas alkaliterrae

Class: Porphyrin-containing compound metabolism. Proteins placed by automatic annotation (unreviewed entries).

Member: magnesium-protoporphyrin IX monomethyl ester (oxidative) cyclase (EC 1.14.13.81). Genes: acsF (FHS88_001997, A0A840Y1H6)
  Mg-protoporphyrin IX 13-monomethyl ester + 3 NADPH + 3 O2 + 2 H(+) = 3,8-divinyl protochlorophyllide a + 3 NADP(+) + 5 H2O [RHEA:33235]
